Phytohormone action > abscisic acid > perception and signalling > receptor activities > plasma membrane-localized receptor (GTG)
Musa acuminata, MapMan bin assignment (PLAZA 5.0)

Identifier: 11.1.2.1.4
Parent bin: Phytohormone action > abscisic acid > perception and signalling > receptor activities

Genes assigned to this bin (1):
- Ma06_g03020
